Minicystis-rosea (paromita98/RECONSTRUCTION-OF-GENOME-SCALE-METABOLIC-MODEL): 4-chlorocatechol degradation
Organism: Minicystis rosea
3 reactions and 7 genes.

1. 3-oxoadipate:NAD+ oxidoreductase, EC 1.3.1.32
   H+ + NADH + Maleylacetate → NAD + 3-Oxoadipate  (cytosol)
   Genes: NZ_CP016211_1_13020387_13018873 or NZ_CP016211_1_14442494_14441388 or NZ_CP016211_1_15299171_15297720 or NZ_CP016211_1_15517313_15515907 or NZ_CP016211_1_2927564_2926212 or NZ_CP016211_1_3965254_3966495 or NZ_CP016211_1_6728941_6727532
   KEGG R02988; MetaNetX MNXR107871

2. 3-oxoadipate:NADP+ oxidoreductase, EC 1.3.1.32
   H+ + NADPH + Maleylacetate → NADP + 3-Oxoadipate  (cytosol)
   Genes: NZ_CP016211_1_13020387_13018873 or NZ_CP016211_1_14442494_14441388 or NZ_CP016211_1_15299171_15297720 or NZ_CP016211_1_15517313_15515907 or NZ_CP016211_1_2927564_2926212 or NZ_CP016211_1_3965254_3966495 or NZ_CP016211_1_6728941_6727532
   KEGG R02989; MetaNetX MNXR107872

3. maleylacetate reductase, EC 1.3.1.32
   H+ + NADH + 5-Methylmaleylacetate → NAD + 2-Methyl-3-oxoadipate  (cytosol)
   Genes: NZ_CP016211_1_13020387_13018873 or NZ_CP016211_1_14442494_14441388 or NZ_CP016211_1_15299171_15297720 or NZ_CP016211_1_15517313_15515907 or NZ_CP016211_1_2927564_2926212 or NZ_CP016211_1_3965254_3966495 or NZ_CP016211_1_6728941_6727532

Genes: NZ_CP016211_1_13020387_13018873, NZ_CP016211_1_14442494_14441388, NZ_CP016211_1_15299171_15297720, NZ_CP016211_1_15517313_15515907, NZ_CP016211_1_2927564_2926212, NZ_CP016211_1_3965254_3966495, NZ_CP016211_1_6728941_6727532